Organism: Solanum tuberosum
Source: MapMan bin assignment (Mercator4 v7, UniTato)

Genes assigned to this bin (1):
- Soltu.DM.06G010940

MapMan bin: Cell division > DNA replication > preinitiation > MCM2-7 replicative DNA helicase complex > associated component *(ETG1)
Identifier: 12.1.1.2.8
Parent bin: Cell division > DNA replication > preinitiation > MCM2-7 replicative DNA helicase complex
